# C.cajan_02905 targets

Organism: Cajanus cajan
Source: PlantRegMap
Method: promoter motif matches that lie in conserved elements or pass the FunTFBS conservation filter

Targets with a functional binding site (FunTFBS) (56):
C.cajan_36762, C.cajan_11097, C.cajan_36381, C.cajan_03571, C.cajan_09886, C.cajan_07777, C.cajan_29125, C.cajan_25549, C.cajan_00632, C.cajan_13916, C.cajan_08820, C.cajan_46690, C.cajan_28874, C.cajan_02162, C.cajan_41709, C.cajan_16565, C.cajan_12812, C.cajan_33287, C.cajan_39483, C.cajan_43065, C.cajan_39578, C.cajan_39392, C.cajan_05245, C.cajan_21556, C.cajan_22786,
C.cajan_22994, C.cajan_15771, C.cajan_34826, C.cajan_44488, C.cajan_01113, C.cajan_20950, C.cajan_18968, C.cajan_16751, C.cajan_46377, C.cajan_31368, C.cajan_04742, C.cajan_25469, C.cajan_28245, C.cajan_19629, C.cajan_38418, C.cajan_22435, C.cajan_21921, C.cajan_10806, C.cajan_01112, C.cajan_41497, C.cajan_04073, C.cajan_38183, C.cajan_01676, C.cajan_41908, C.cajan_43493,
C.cajan_17739, C.cajan_27255, C.cajan_13955, C.cajan_20929, C.cajan_41880, C.cajan_01123

Targets with a motif in a conserved element (127):
C.cajan_00033, C.cajan_00341, C.cajan_00368, C.cajan_00785, C.cajan_00976, C.cajan_01640, C.cajan_01986, C.cajan_02455, C.cajan_03391, C.cajan_03613, C.cajan_03966, C.cajan_04246, C.cajan_04439, C.cajan_04609, C.cajan_04634, C.cajan_05573, C.cajan_05776, C.cajan_05777, C.cajan_05828, C.cajan_05887, C.cajan_05981, C.cajan_06422, C.cajan_06836, C.cajan_06941, C.cajan_07373,
C.cajan_07476, C.cajan_07531, C.cajan_07555, C.cajan_08600, C.cajan_08870, C.cajan_09146, C.cajan_09475, C.cajan_10237, C.cajan_10455, C.cajan_10779, C.cajan_12095, C.cajan_12310, C.cajan_12718, C.cajan_12852, C.cajan_13079, C.cajan_13353, C.cajan_13381, C.cajan_13797, C.cajan_13954, C.cajan_14014, C.cajan_14042, C.cajan_14055, C.cajan_14329, C.cajan_15194, C.cajan_15698,
C.cajan_16048, C.cajan_17237, C.cajan_18074, C.cajan_18903, C.cajan_18990, C.cajan_19419, C.cajan_19652, C.cajan_20123, C.cajan_20256, C.cajan_20516, C.cajan_20852, C.cajan_21118, C.cajan_21341, C.cajan_21583, C.cajan_21663, C.cajan_21664, C.cajan_22673, C.cajan_23191, C.cajan_23223, C.cajan_23366, C.cajan_23926, C.cajan_24124, C.cajan_24677, C.cajan_24875, C.cajan_25208,
C.cajan_25761, C.cajan_25866, C.cajan_26316, C.cajan_26325, C.cajan_27167, C.cajan_27566, C.cajan_27580, C.cajan_27664, C.cajan_27774, C.cajan_28948, C.cajan_29034, C.cajan_29085, C.cajan_29112, C.cajan_29208, C.cajan_29310, C.cajan_29926, C.cajan_30754, C.cajan_31760, C.cajan_32092, C.cajan_32586, C.cajan_32993, C.cajan_33002, C.cajan_33271, C.cajan_33368, C.cajan_33659,
C.cajan_34108, C.cajan_34982, C.cajan_35792, C.cajan_36097, C.cajan_36329, C.cajan_36331, C.cajan_36352, C.cajan_36409, C.cajan_36520, C.cajan_36598, C.cajan_36847, C.cajan_37140, C.cajan_38058, C.cajan_38202, C.cajan_38212, C.cajan_38574, C.cajan_39187, C.cajan_39604, C.cajan_40005, C.cajan_40052, C.cajan_40741, C.cajan_41512, C.cajan_43464, C.cajan_44822, C.cajan_45492,
C.cajan_46461, C.cajan_47799
